Purine salvage in Phoenicibacter congonensis Marseille-P3241

Genome GCF_900169485.1 (Actinomycetota); 2 of 5 orthologous groups present.

- Apt, Adenine/guanine phosphoribosyltransferases (COG0503; EC 2.4.2.7): B5449_RS01970 (WP_079535446.1, 183 aa)
- HptA, Hypoxanthine-guanine phosphoribosyltransferase (COG0634; EC 2.4.2.8): B5449_RS01930 (WP_231961723.1, 185 aa)
Not found in this genome: DeoD (COG0813), XapA (COG0005), Hpt1 (COG2236)
